# Cysteine and methionine metabolism - Aquiluna borgnonia
KEGG pathway aqg00270
Organism: Aquiluna borgnonia (Prokaryotes > Bacteria > Actinomycetota > Aquiluna)
The steps and any description are KEGG's general ones. This genome's genes are matched to them by orthology.
Class: Metabolism > Amino acid metabolism

[Cysteine biosynthesis, serine => cysteine (module M00021, complete in this genome)]
Step 1: L-Serine <=> O-Acetyl-L-serine. L-Serine + Acetyl-CoA <=> O-Acetyl-L-serine + CoA (R00586, EC 2.3.1.30). Catalysed by serine O-acetyltransferase: cysE (HRU87_02040).
Step 2: O-Acetyl-L-serine + Hydrogen sulfide => L-Cysteine. O-Acetyl-L-serine + Hydrogen sulfide <=> L-Cysteine + Acetate (R00897, EC 2.5.1.47). Catalysed by cysteine synthase: cysK (HRU87_02045).

[Methionine biosynthesis, aspartate => homoserine => methionine (module M00017, partly present)]
Step 1: L-Aspartate => 4-Phospho-L-aspartate. ATP + L-Aspartate <=> ADP + 4-Phospho-L-aspartate (R00480, EC 2.7.2.4). Catalysed by aspartate kinase: HRU87_05595.
Step 2: 4-Phospho-L-aspartate => L-Aspartate 4-semialdehyde. L-Aspartate 4-semialdehyde + Orthophosphate + NADP+ <=> 4-Phospho-L-aspartate + NADPH + H+ (R02291, EC 1.2.1.11). Catalysed by aspartate-semialdehyde dehydrogenase: HRU87_05590.
Step 3: L-Aspartate 4-semialdehyde <=> L-Homoserine. L-Homoserine + NAD+ <=> L-Aspartate 4-semialdehyde + NADH + H+ (R01773, EC 1.1.1.3). Catalysed by homoserine dehydrogenase: HRU87_04865. Alternatively: L-Homoserine + NADP+ <=> L-Aspartate 4-semialdehyde + NADPH + H+ (R01775, EC 1.1.1.3). Catalysed by homoserine dehydrogenase: HRU87_04865.
Step 4: L-Homoserine <=> O-Succinyl-L-homoserine. Succinyl-CoA + L-Homoserine <=> CoA + O-Succinyl-L-homoserine (R01777, EC 2.3.1.46). Catalysed by homoserine O-acetyltransferase/O-succinyltransferase: HRU87_02125.
Step 5: O-Succinyl-L-homoserine => L-Cystathionine. Reaction R03260. No gene is listed for this step.
Step 6: From the product of step 3: L-Homoserine => O-Phospho-L-homoserine. ATP + L-Homoserine <=> ADP + O-Phospho-L-homoserine (R01771, EC 2.7.1.39). Catalysed by homoserine kinase: HRU87_04855.
Step 7: O-Phospho-L-homoserine => L-Cystathionine. Reaction R13363. No gene is listed for this step.
Step 8: L-Cystathionine => L-Homocysteine. L-Cystathionine + H2O <=> L-Homocysteine + Ammonia + Pyruvate (R01286, EC 4.4.1.13). Catalysed by cysteine-S-conjugate beta-lyase: HRU87_05255.
Step 9: L-Homocysteine => L-Methionine. 5-Methyltetrahydrofolate + L-Homocysteine <=> Tetrahydrofolate + L-Methionine (R00946, EC 2.1.1.13). Catalysed by 5-methyltetrahydrofolate--homocysteine methyltransferase: metH (HRU87_01440).

[Methionine degradation (module M00035, partly present)]
Step 1: L-Methionine => S-Adenosyl-L-methionine. Orthophosphate + Diphosphate + S-Adenosyl-L-methionine <=> ATP + L-Methionine + H2O (R00177, EC 2.5.1.6). Catalysed by S-adenosylmethionine synthetase: HRU87_03625.
Step 2: S-Adenosyl-L-methionine => S-Adenosyl-L-homocysteine. Reaction R04858. No gene is listed for this step.
Step 3: S-Adenosyl-L-homocysteine => L-Homocysteine. S-Adenosyl-L-homocysteine + H2O <=> Adenosine + L-Homocysteine (R00192, EC 3.13.2.1). Catalysed by adenosylhomocysteinase: HRU87_01365.
Step 4: L-Serine + L-Homocysteine => L-Cystathionine. Reaction R01290. No gene is listed for this step.

[Further reactions]
- Methanethiol => L-Methionine. O-Acetyl-L-homoserine + Methanethiol <=> L-Methionine + Acetate (R00651, EC 2.5.1.49). Catalysed by O-acetylhomoserine (thiol)-lyase: HRU87_02130.
- L-Homoserine => O-Acetyl-L-homoserine. Acetyl-CoA + L-Homoserine <=> CoA + O-Acetyl-L-homoserine (R01776, EC 2.3.1.31). Catalysed by homoserine O-acetyltransferase/O-succinyltransferase: HRU87_02125.
- O-Acetyl-L-homoserine => L-Homocysteine. O-Acetyl-L-homoserine + Hydrogen sulfide <=> L-Homocysteine + Acetate (R01287, EC 2.5.1.49). Catalysed by O-acetylhomoserine (thiol)-lyase: HRU87_02130.
- O-Acetyl-L-homoserine => L-Homocysteine. O-Acetyl-L-homoserine + Thiosulfate + Thioredoxin + H+ <=> L-Homocysteine + Sulfite + Thioredoxin disulfide + Acetate (R02026). Catalysed by O-acetylhomoserine (thiol)-lyase: HRU87_02130.
- 2-Oxobutanoate <=> (S)-2-Aminobutanoate. (S)-2-Aminobutanoate + 2-Oxoglutarate <=> 2-Oxobutanoate + L-Glutamate (R10991, EC 2.6.1.42). Catalysed by branched-chain amino acid aminotransferase: HRU87_05150.
- O-Succinyl-L-homoserine => L-Homocysteine. O-Succinyl-L-homoserine + Hydrogen sulfide <=> L-Homocysteine + Succinate (R01288, EC 2.5.1.-). Catalysed by O-succinylhomoserine sulfhydrylase: metZ (HRU87_05250).
- L-Cysteine <=> Pyruvate. L-Cysteine + H2O <=> Hydrogen sulfide + Pyruvate + Ammonia (R00782, EC 4.4.1.13). Catalysed by cysteine-S-conjugate beta-lyase: HRU87_05255.
- 3-Sulfino-L-alanine => 3-Sulfinylpyruvate. 3-Sulfino-L-alanine + 2-Oxoglutarate <=> 3-Sulfinylpyruvate + L-Glutamate (R02619, EC 2.6.1.1). Catalysed by aspartate aminotransferase: HRU87_06145.
- Mercaptopyruvate => 3-Mercaptolactate. 3-Mercaptolactate + NAD+ <=> Mercaptopyruvate + NADH + H+ (R03104, EC 1.1.1.27). Catalysed by L-lactate dehydrogenase: HRU87_04320.
- Mercaptopyruvate => Pyruvate. Mercaptopyruvate + Thioredoxin <=> Hydrogen sulfide + Pyruvate + Thioredoxin disulfide (R03105, EC 2.8.1.2). Catalysed by thiosulfate/3-mercaptopyruvate sulfurtransferase: HRU87_03380.
- L-Cysteine <=> Mercaptopyruvate. L-Cysteine + 2-Oxoglutarate <=> Mercaptopyruvate + Glutamate (R00896, EC 2.6.1.1). Catalysed by aspartate aminotransferase: HRU87_06145.
- L-Cysteate <=> 3-Sulfopyruvate. L-Cysteate + 2-Oxoglutarate <=> 3-Sulfopyruvate + L-Glutamate (R02433, EC 2.6.1.1). Catalysed by aspartate aminotransferase: HRU87_06145.
- L-Cystine => Thiocysteine. L-Cystine + H2O <=> Pyruvate + Ammonia + Thiocysteine (R02408, EC 4.4.1.13). Catalysed by cysteine-S-conjugate beta-lyase: HRU87_05255.
- L-Serine => Dehydroalanine. L-Serine <=> Dehydroalanine + H2O (R00590, EC 4.3.1.17). Catalysed by L-serine dehydratase: HRU87_05450.
- O-Phospho-L-serine <=> 3-Phosphonooxypyruvate. O-Phospho-L-serine + 2-Oxoglutarate <=> 3-Phosphonooxypyruvate + L-Glutamate (R04173, EC 2.6.1.52). Catalysed by phosphoserine aminotransferase: HRU87_01710.
- 3-Phosphonooxypyruvate <=> 3-Phospho-D-glycerate. 3-Phospho-D-glycerate + NAD+ <=> 3-Phosphonooxypyruvate + NADH + H+ (R01513, EC 1.1.1.95). Catalysed by D-3-phosphoglycerate dehydrogenase / 2-oxoglutarate reductase: HRU87_05190.
- O-Phospho-L-serine => L-Cysteine. O-Phospho-L-serine + Hydrogen sulfide <=> L-Cysteine + Orthophosphate (R07274, EC 2.5.1.47). Catalysed by cysteine synthase: cysK.

[Modules complete in this genome]
- Cysteine biosynthesis, serine => cysteine (M00021)
